Organism: Klebsiella pneumoniae. Proteins placed by automatic annotation (unreviewed entries).

Sub-pathway: CTP from cytidine
Step 1 of 3: uridine/cytidine kinase (EC 2.7.1.48). Genes: udk (Q5KR00)
  cytidine + ATP = CMP + ADP + H(+) [RHEA:24674]
  uridine + ATP = UMP + ADP + H(+) [RHEA:16825]

Pathway: CTP biosynthesis via salvage pathway (pyrimidine metabolism) in Klebsiella pneumoniae.
